A KEGG organism pathway
Organism: Thalassospira marina (Prokaryotes > Bacteria > Alphaproteobacteria > Thalassospira)
Derived from the reference map by orthology, which does not show that the pathway is active here.

## Reaction sequence 1
1. Pantothenate => D-4'-Phosphopantothenate. ATP + Pantothenate <=> ADP + D-4'-Phosphopantothenate (R03018, EC 2.7.1.33). Catalysed by type I pantothenate kinase: CSC3H3_12575; type III pantothenate kinase: CSC3H3_10260.
2. D-4'-Phosphopantothenate => (R)-4'-Phosphopantothenoyl-L-cysteine. CTP + D-4'-Phosphopantothenate + L-Cysteine <=> CMP + Diphosphate + (R)-4'-Phosphopantothenoyl-L-cysteine (R04231, EC 6.3.2.5). Catalysed by phosphopantothenoylcysteine decarboxylase / phosphopantothenate---cysteine ligase: coaBC (CSC3H3_19815).
3. (R)-4'-Phosphopantothenoyl-L-cysteine => Pantetheine 4'-phosphate. (R)-4'-Phosphopantothenoyl-L-cysteine <=> Pantetheine 4'-phosphate + CO2 (R03269, EC 4.1.1.36). Catalysed by phosphopantothenoylcysteine decarboxylase / phosphopantothenate---cysteine ligase: coaBC.
4. Pantetheine 4'-phosphate <=> Dephospho-CoA. ATP + Pantetheine 4'-phosphate <=> Diphosphate + Dephospho-CoA (R03035, EC 2.7.7.3). Catalysed by pantetheine-phosphate adenylyltransferase: CSC3H3_11130.
5. Dephospho-CoA => CoA. ATP + Dephospho-CoA <=> ADP + CoA (R00130, EC 2.7.1.24). Catalysed by dephospho-CoA kinase: CSC3H3_19570.

## Reaction sequence 2
1. Uracil <=> 5,6-Dihydrouracil. 5,6-Dihydrouracil + NAD+ <=> Uracil + NADH + H+ (R00977, EC 1.3.1.1). Catalysed by dihydropyrimidine dehydrogenase (NAD+) subunit PreT: CSC3H3_22265; dihydropyrimidine dehydrogenase (NAD+) subunit PreA: CSC3H3_22270.
2. 5,6-Dihydrouracil => 3-Ureidopropionate. 5,6-Dihydrouracil + H2O <=> 3-Ureidopropionate (R02269, EC 3.5.2.2). Catalysed by dihydropyrimidinase: hydA (CSC3H3_22325).
3. 3-Ureidopropionate => beta-Alanine. 3-Ureidopropionate + H2O <=> beta-Alanine + CO2 + Ammonia (R00905, EC 3.5.1.6). Catalysed by beta-ureidopropionase: CSC3H3_22300; beta-ureidopropionase / N-carbamoyl-L-amino-acid hydrolase: CSC3H3_21045, CSC3H3_22275.
4. New starting compound: Thymine => (R)-5,6-Dihydrothymine. (R)-5,6-Dihydrothymine + NAD+ <=> Thymine + NADH + H+ (R11026, EC 1.3.1.1). Catalysed by dihydropyrimidine dehydrogenase (NAD+) subunit PreT: CSC3H3_22265; dihydropyrimidine dehydrogenase (NAD+) subunit PreA: CSC3H3_22270.
5. (R)-5,6-Dihydrothymine => (R)-3-Ureidoisobutyrate. (R)-5,6-Dihydrothymine + H2O <=> (R)-3-Ureidoisobutyrate (R03055, EC 3.5.2.2). Catalysed by dihydropyrimidinase: hydA.
6. (R)-3-Ureidoisobutyrate => (R)-3-Amino-2-methylpropanoate. (R)-3-Ureidoisobutyrate + H2O <=> (R)-3-Amino-2-methylpropanoate + CO2 + Ammonia (R04666, EC 3.5.1.6). Catalysed by beta-ureidopropionase: CSC3H3_22300; beta-ureidopropionase / N-carbamoyl-L-amino-acid hydrolase: CSC3H3_21045, CSC3H3_22275.

## Reaction sequence 3 (genes listed for only part of it)
1. L-Valine <=> 3-Methyl-2-oxobutanoic acid. L-Valine + 2-Oxoglutarate <=> 3-Methyl-2-oxobutanoic acid + L-Glutamate (R01214, EC 2.6.1.42). Catalysed by branched-chain amino acid aminotransferase: CSC3H3_04710, CSC3H3_09115, CSC3H3_15600.
2. 3-Methyl-2-oxobutanoic acid => 2-Dehydropantoate. 5,10-Methylenetetrahydrofolate + 3-Methyl-2-oxobutanoic acid + H2O <=> Tetrahydrofolate + 2-Dehydropantoate (R01226, EC 2.1.2.11). Catalysed by 3-methyl-2-oxobutanoate hydroxymethyltransferase: panB (CSC3H3_02080).
3. 2-Dehydropantoate <=> (R)-Pantoate. (R)-Pantoate + NADP+ <=> 2-Dehydropantoate + NADPH + H+ (R02472, EC 1.1.1.169). Catalysed by 2-dehydropantoate 2-reductase: CSC3H3_16040.
4. New starting compound: L-Aspartate => beta-Alanine. Reaction R00489. No gene is listed for this step.
5. (R)-Pantoate + beta-Alanine => Pantothenate. ATP + (R)-Pantoate + beta-Alanine <=> AMP + Diphosphate + Pantothenate (R02473, EC 6.3.2.1). Catalysed by pantoate--beta-alanine ligase: CSC3H3_02075.

## Further reactions
* 3-Aminopropanal => beta-Alanine. 3-Aminopropanal + NAD+ + H2O <=> beta-Alanine + NADH + H+ (R00904, EC 1.2.1.3). Catalysed by aldehyde dehydrogenase (NAD+): CSC3H3_09855, CSC3H3_16215, CSC3H3_16395.
* Pantetheine 4'-phosphate <=> Dephospho-CoA. Dephospho-CoA + H2O <=> Pantetheine 4'-phosphate + AMP (R03036, EC 3.6.1.9). Catalysed by nucleoside triphosphate diphosphatase: CSC3H3_09585.
* CoA + Apo-[acyl-carrier protein] => Acyl-carrier protein + Adenosine 3',5'-bisphosphate. CoA + Apo-[acyl-carrier protein] <=> Adenosine 3',5'-bisphosphate + Acyl-carrier protein (R01625, EC 2.7.8.7, 2.7.8.-). Catalysed by holo-[acyl-carrier protein] synthase: CSC3H3_09930; enterobactin synthetase component D / holo-[acyl-carrier protein] synthase: CSC3H3_23090; 4'-phosphopantetheinyl transferase: CSC3H3_13345.
* Pyruvate => (S)-2-Acetolactate. (S)-2-Acetolactate + CO2 <=> 2 Pyruvate (R00226, EC 2.2.1.6). Catalysed by acetolactate synthase I/II/III large subunit: CSC3H3_00025, CSC3H3_12565, CSC3H3_13915, CSC3H3_18950, CSC3H3_22890; acetolactate synthase I/III small subunit: CSC3H3_13920.
* (S)-2-Acetolactate => (R)-2,3-Dihydroxy-3-methylbutanoate. (R)-2,3-Dihydroxy-3-methylbutanoate + NADP+ <=> (S)-2-Acetolactate + NADPH + H+ (R04439, EC 1.1.1.86). Catalysed by ketol-acid reductoisomerase: CSC3H3_13925.
* (R)-2,3-Dihydroxy-3-methylbutanoate => 3-Methyl-2-oxobutanoic acid. (R)-2,3-Dihydroxy-3-methylbutanoate <=> 3-Methyl-2-oxobutanoic acid + H2O (R04441, EC 4.2.1.9). Catalysed by dihydroxy-acid dehydratase: CSC3H3_07025, CSC3H3_22675, ilvD (CSC3H3_23095).
* Pantetheine => Pantetheine 4'-phosphate. ATP + Pantetheine <=> ADP + Pantetheine 4'-phosphate (R02971, EC 2.7.1.33). Catalysed by type I pantothenate kinase: CSC3H3_12575; type III pantothenate kinase: CSC3H3_10260.
* N-((R)-Pantothenoyl)-L-cysteine => (R)-4'-Phosphopantothenoyl-L-cysteine. ATP + N-((R)-Pantothenoyl)-L-cysteine <=> ADP + (R)-4'-Phosphopantothenoyl-L-cysteine (R04391, EC 2.7.1.33). Catalysed by type I pantothenate kinase: CSC3H3_12575; type III pantothenate kinase: CSC3H3_10260.

## Other genes on the map
* /: holo-[acyl-carrier protein] synthase [EC:6.3.2.14 2.7.8.7]

Name of this pathway: Pantothenate and CoA biosynthesis - Thalassospira marina
KEGG pathway thac00770
Class: Metabolism > Metabolism of cofactors and vitamins

## Modules complete in this genome
* Valine/isoleucine biosynthesis, pyruvate => valine / 2-oxobutanoate => isoleucine (M00019)
* Pyrimidine degradation, uracil => beta-alanine, thymine => 3-aminoisobutanoate (M00046)
* Coenzyme A biosynthesis, pantothenate => CoA (M00120)
